L-tryptophan biosynthesis in Linnemannia elongata AG-77

Class: Amino-acid biosynthesis. Proteins placed by automatic annotation (unreviewed entries).

Sub-pathway: L-tryptophan from chorismate
Step 4 of 5: indole-3-glycerol-phosphate synthase (EC 4.1.1.48); phosphoribosylanthranilate isomerase (EC 5.3.1.24); anthranilate synthase (EC 4.1.3.27). Genes: K457DRAFT_30546 (A0A197K2M3)
  1-(2-carboxyphenylamino)-1-deoxy-D-ribulose 5-phosphate + H(+) = (1S,2R)-1-C-(indol-3-yl)glycerol 3-phosphate + CO2 + H2O [RHEA:23476]
  N-(5-phospho-beta-D-ribosyl)anthranilate = 1-(2-carboxyphenylamino)-1-deoxy-D-ribulose 5-phosphate [RHEA:21540]
  chorismate + L-glutamine = anthranilate + pyruvate + L-glutamate + H(+) [RHEA:21732]
Step 5 of 5: tryptophan synthase (EC 4.2.1.20). Genes: K457DRAFT_20049 (A0A197JW25)
  (1S,2R)-1-C-(indol-3-yl)glycerol 3-phosphate + L-serine = D-glyceraldehyde 3-phosphate + L-tryptophan + H2O [RHEA:10532]

Not placed at a step:
Other members. Genes: K457DRAFT_136587 (A0A197K2N1)
